One subsystem of EMBL GEMs Actinomyces ruminicola KPR 7B, a genome-scale metabolic model of Actinomyces ruminicola KPR 7B: 7 reactions and 5 genes.
The model file names no subsystems; reactions are grouped by the subsystem or pathway that their identifiers have in BiGG, VMH, KEGG or MetaCyc, so a group may be only a fragment of its pathway.

1. 4 hydroxyphenylacetate 3 monooxygenase FADH2, EC 1.14.14.9
   FADH2 + O2 + 4-Hydroxyphenylacetate → FAD + H2O + 3-4-Dihydroxyphenylacetate  (cytosol)
   Genes: WP_092609902.1

2. 3 4 dihydroxyphenylacetate 2 3 dioxygenase, EC 1.13.11.15
   O2 + 3-4-Dihydroxyphenylacetate → H+ + 2-Hydroxy-5-carboxymethylmuconate-Semialdehyde  (cytosol)

3. 4 carboxy 2 hydroxymuconate 6 semialdehyde dehydrogenase, EC 1.2.1.60
   H2O + NAD+ + 2-Hydroxy-5-carboxymethylmuconate-Semialdehyde → 2 H+ + NADH + 5-Carboxymethyl-2-hydroxymuconate  (cytosol)
   Genes: WP_092609290.1

4. 4 hydroxyphenylacetate 3 monooxygenase nadh, EC 1.14.14.9
   H+ + NADH + O2 + 4-Hydroxyphenylacetate → H2O + NAD+ + 3-4-Dihydroxyphenylacetate  (cytosol)
   Genes: WP_092609902.1 or WP_092610049.1

5. 5 carboxy 2 oxohept 3 enedioate decarboxylation
   H+ + 5-Carboxy-2-oxohept-3-enedioate → CO2 + 2-Hydroxyhepta-2-4-dienedioate  (cytosol)
   Genes: WP_092608573.1

6. 2hh24dd hydratase
   H2O + 2-Hydroxyhepta-2-4-dienedioate → 4-Hydroxy-2-ketopimelate  (cytosol)

7. 4h2kpi Lyase, EC 4.1.2.52
   4-Hydroxy-2-ketopimelate → Pyruvate + Succinic semialdehyde  (cytosol)
   Genes: WP_092608674.1

Genes: WP_092608674.1, WP_092609902.1, WP_092609290.1, WP_092610049.1, WP_092608573.1

Subsystem: 4 hydroxyphenylacetate catabolism